Organism: Tepidanaerobacter syntrophicus. Proteins placed by automatic annotation (unreviewed entries).

Sub-pathway: carbamoyl phosphate from bicarbonate
Step 1 of 1: carbamoyl-phosphate synthase (glutamine-hydrolyzing) (EC 6.3.5.5); carbamoyl-phosphate synthase (ammonia) (EC 6.3.4.16). Genes: carB (TSYNT_8250, A0A0U9HPC1)
  hydrogencarbonate + L-glutamine + 2 ATP + H2O = carbamoyl phosphate + L-glutamate + 2 ADP + phosphate + 2 H(+) [RHEA:18633]
  hydrogencarbonate + NH4(+) + 2 ATP = carbamoyl phosphate + 2 ADP + phosphate + 2 H(+) [RHEA:18029]

Sub-pathway: L-arginine from L-ornithine and carbamoyl phosphate
Step 2 of 3: argininosuccinate synthase (EC 6.3.4.5). Genes: argG (TSYNT_6305, A0A0U9I401)
  L-citrulline + L-aspartate + ATP = 2-(N(omega)-L-arginino)succinate + AMP + diphosphate + H(+) [RHEA:10932]
Step 3 of 3: argininosuccinate lyase (EC 4.3.2.1). Genes: argH (TSYNT_6306, A0A0U9HDM8)
  2-(N(omega)-L-arginino)succinate = fumarate + L-arginine [RHEA:24020]

Not placed at a step:
Other members. Genes: argR (TSYNT_9392, A0A0U9HH42)

Pathway: L-arginine biosynthesis (amino-acid biosynthesis) in Tepidanaerobacter syntrophicus.
